Organism: Salegentibacter salinarum. Proteins placed by automatic annotation (unreviewed entries).

Sub-pathway: S-adenosyl-L-methionine from L-methionine
Step 1 of 1: methionine adenosyltransferase (EC 2.5.1.6). Genes: metK (APR41_11045, A0A2N0TM58)
  L-methionine + ATP + H2O = S-adenosyl-L-methionine + phosphate + diphosphate [RHEA:21080]

Pathway: S-adenosyl-L-methionine biosynthesis (amino-acid biosynthesis) in Salegentibacter salinarum.
